Protein biosynthesis > ribosome biogenesis > small ribosomal subunit (SSU) > SSU processome > pre-40S ribosomal subunit nuclear assembly > assembly factor (SWA3/RH36)
Malus domestica, MapMan bin assignment (PLAZA 5.0)

Identifier: 17.1.3.2.1.14
Parent bin: Protein biosynthesis > ribosome biogenesis > small ribosomal subunit (SSU) > SSU processome > pre-40S ribosomal subunit nuclear assembly

Genes assigned to this bin (1):
- MD10G1209000
